Chloroalkane and chloroalkene degradation - Pedobacter steynii
KEGG pathway psty00625
Organism: Pedobacter steynii (Prokaryotes > Bacteria > Bacteroidota > Pedobacter)
Derived from the reference map by orthology, which does not show that the pathway is active here.
Class: Metabolism > Xenobiotics biodegradation and metabolism

## Reactions
  1,2-Dichloroethane => 2-Chloroethanol. 1,2-Dichloroethane + H2O <=> 2-Chloroethanol + Hydrochloric acid (R05284, EC 3.8.1.5). Catalysed by haloalkane dehalogenase: BFS30_21575.
  Chloroacetaldehyde => Chloroacetic acid. Chloroacetaldehyde + NAD+ + H2O <=> Chloroacetic acid + NADH + H+ (R05286, EC 1.2.1.3). Catalysed by aldehyde dehydrogenase (NAD+): BFS30_05410.
  trans-1,3-Dichloropropene => trans-3-Chloro-2-propene-1-ol. trans-1,3-Dichloropropene + H2O <=> trans-3-Chloro-2-propene-1-ol + Hydrochloric acid (R05367, EC 3.8.1.5). Catalysed by haloalkane dehalogenase: BFS30_21575.
  trans-3-Chloro-2-propene-1-ol => trans-3-Chloroallyl aldehyde. trans-3-Chloro-2-propene-1-ol + NAD+ <=> trans-3-Chloroallyl aldehyde + NADH + H+ (R05233, EC 1.1.1.1). Catalysed by S-(hydroxymethyl)glutathione dehydrogenase / alcohol dehydrogenase: BFS30_22320.
  trans-3-Chloroallyl aldehyde => trans-3-Chloroacrylic acid. trans-3-Chloroallyl aldehyde + H2O <=> trans-3-Chloroacrylic acid + 2 H+ (R05237, EC 1.2.1.3). Catalysed by aldehyde dehydrogenase (NAD+): BFS30_05410.
  cis-1,3-Dichloropropene => cis-3-Chloro-2-propene-1-ol. cis-1,3-Dichloropropene + H2O <=> cis-3-Chloro-2-propene-1-ol + Hydrochloric acid (R05368, EC 3.8.1.5). Catalysed by haloalkane dehalogenase: BFS30_21575.
  cis-3-Chloro-2-propene-1-ol => cis-3-Chloroallyl aldehyde. cis-3-Chloro-2-propene-1-ol + NAD+ <=> cis-3-Chloroallyl aldehyde + NADH + H+ (R05234, EC 1.1.1.1). Catalysed by S-(hydroxymethyl)glutathione dehydrogenase / alcohol dehydrogenase: BFS30_22320.
  cis-3-Chloroallyl aldehyde => cis-3-Chloroacrylic acid. cis-3-Chloroallyl aldehyde + H2O <=> cis-3-Chloroacrylic acid + 2 H+ (R05238, EC 1.2.1.3). Catalysed by aldehyde dehydrogenase (NAD+): BFS30_05410.
